Pathway: Vitamin B6 metabolism - Chanodichthys erythropterus (predatory carp)
KEGG pathway cery00750
Organism: Chanodichthys erythropterus (predatory carp) (Eukaryotes > Animals > Fishes > Cypriniformes)
The steps and any description are KEGG's general ones. This genome's genes are matched to them by orthology.
Class: Metabolism > Metabolism of cofactors and vitamins

## Reactions
  2-Oxo-3-hydroxy-4-phosphobutanoate <=> O-Phospho-4-hydroxy-L-threonine. O-Phospho-4-hydroxy-L-threonine + 2-Oxoglutarate <=> 2-Oxo-3-hydroxy-4-phosphobutanoate + L-Glutamate (R05085, EC 2.6.1.52). Catalysed by phosphoserine aminotransferase: psat1 (137034059).
  Pyridoxine phosphate => Pyridoxal phosphate. Pyridoxine phosphate + Oxygen <=> Hydrogen peroxide + Pyridoxal phosphate (R00278, EC 1.4.3.5). Catalysed by pyridoxamine 5'-phosphate oxidase: pnpo (137008142).
  Pyridoxal => Pyridoxal phosphate. ATP + Pyridoxal <=> ADP + Pyridoxal phosphate (R00174, EC 2.7.1.35). Catalysed by pyridoxine kinase: pdxkb (137032076), pdxka (137035800).
  Pyridoxal phosphate => Pyridoxal. Pyridoxal phosphate + H2O <=> Pyridoxal + Orthophosphate (R00173, EC 3.1.3.74). Catalysed by pyridoxal phosphatase: pdxp (137029375); pyridoxal phosphate phosphatase PHOSPHO2: phospho2 (137011122).
  Pyridoxal => 4-Pyridoxate. Pyridoxal + Oxygen + H2O <=> 4-Pyridoxate + Hydrogen peroxide (R01709, EC 1.2.3.1). Catalysed by aldehyde oxidase: aox6 (137027666), aox5 (137029067).
  Pyridoxine <=> Pyridoxal. Pyridoxine + Oxygen <=> Pyridoxal + Hydrogen peroxide (R01711, EC 1.4.3.5). Catalysed by pyridoxamine 5'-phosphate oxidase: pnpo.
  Pyridoxine => Pyridoxine phosphate. ATP + Pyridoxine <=> ADP + Pyridoxine phosphate (R01909, EC 2.7.1.35). Catalysed by pyridoxine kinase: pdxkb, pdxka.
  Pyridoxine phosphate => Pyridoxine. Pyridoxine + Orthophosphate <=> Pyridoxine phosphate + H2O (R01911, EC 3.1.3.74). Catalysed by pyridoxal phosphatase: pdxp; pyridoxal phosphate phosphatase PHOSPHO2: phospho2.
  Pyridoxamine phosphate => Pyridoxal phosphate. Pyridoxamine phosphate + H2O + Oxygen <=> Pyridoxal phosphate + Ammonia + Hydrogen peroxide (R00277, EC 1.4.3.5). Catalysed by pyridoxamine 5'-phosphate oxidase: pnpo.
  Pyridoxamine <=> Pyridoxal. Pyridoxamine + H2O + Oxygen <=> Pyridoxal + Ammonia + Hydrogen peroxide (R01710, EC 1.4.3.5). Catalysed by pyridoxamine 5'-phosphate oxidase: pnpo.
  Pyridoxamine => Pyridoxamine phosphate. ATP + Pyridoxamine <=> ADP + Pyridoxamine phosphate (R02493, EC 2.7.1.35). Catalysed by pyridoxine kinase: pdxkb, pdxka.
  Pyridoxamine phosphate => Pyridoxamine. Pyridoxamine + Orthophosphate <=> Pyridoxamine phosphate + H2O (R02494, EC 3.1.3.74). Catalysed by pyridoxal phosphatase: pdxp; pyridoxal phosphate phosphatase PHOSPHO2: phospho2.
